Protoheme biosynthesis in Terasakiispira papahanaumokuakeensis

Class: Porphyrin-containing compound metabolism. Proteins placed by automatic annotation (unreviewed entries).

Sub-pathway: protoheme from protoporphyrin-IX
Step 1 of 1: protoporphyrin ferrochelatase (EC 4.98.1.1); coproporphyrin ferrochelatase (EC 4.99.1.9). Genes: hemH (BFW38_01925, A0A1E2V6L2)
  heme b + 2 H(+) = protoporphyrin IX + Fe(2+) [RHEA:22584]
  Fe-coproporphyrin III + 2 H(+) = coproporphyrin III + Fe(2+) [RHEA:49572]

Not placed at a step:
Other members. Genes: BFW38_16005 (A0A1E2VCR7)
